One subsystem of EMBL GEMs Paraburkholderia caryophylli Ballard 720, a genome-scale metabolic model of Paraburkholderia caryophylli Ballard 720: 10 reactions and 21 genes.
The model file names no subsystems; reactions are grouped by the subsystem or pathway that their identifiers have in BiGG, VMH, KEGG or MetaCyc, so a group may be only a fragment of its pathway.

1. Alanine racemase, EC 5.1.1.1
   L-Alanine <-> D-Alanine  (cytosol)
   Genes: alr

2. D-Amino acid dehydrogenase, EC 1.4.99.1
   D-Alanine + FAD + H2O -> FADH2 + Ammonium + Pyruvate  (cytosol)
   Genes: U0034_RS16285

3. L-alanine transaminase, EC 2.6.1.2
   2-Oxoglutarate + L-Alanine <-> L-Glutamate + Pyruvate  (cytosol)
   Genes: U0034_RS04620 or pdxR or U0034_RS26350 or U0034_RS19205

4. Aspartate transaminase, EC 2.6.1.1
   2-Oxoglutarate + L-Aspartate <-> L-Glutamate + Oxaloacetate  (cytosol)
   Genes: U0034_RS04620 or U0034_RS22555 or ehuR or U0034_RS02250 or U0034_RS16450 or U0034_RS15560 or U0034_RS14855 or U0034_RS24900

5. E L-alanine-alpha-keto acid aminotransferase, EC 2.6.1.12
   L-Alanine + Oxaloacetate <-> L-Aspartate + Pyruvate  (cytosol)
   Genes: U0034_RS05465

6. Asparagine synthase (glutamine-hydrolysing), EC 6.3.5.4
   L-Aspartate + ATP + L-Glutamine + H2O -> AMP + L-Asparagine + L-Glutamate + H+ + Diphosphate  (cytosol)
   Genes: WP_085223656.1 or asnB

7. L-asparaginase, EC 3.5.1.38
   L-Asparagine + H2O -> L-Aspartate + Ammonium  (cytosol)
   Genes: U0034_RS19015 or U0034_RS29080

8. L-aspartate oxidase, EC 1.4.3.2
   L-Aspartate + H2O + O2 -> Hydrogen peroxide + Ammonium + Oxaloacetate  (cytosol)
   Genes: U0034_RS26085 or nadB

9. Aspartate semialdehyde dehydrogenase  irreversible, EC 1.2.1.11
   4-Phospho-L-aspartate + H+ + NADPH -> L-Aspartate 4-semialdehyde + NADP+ + Phosphate  (cytosol)
   Genes: asd

10. L-asparaginase, EC 3.5.1.38
   L-Asparagine + H2O -> L-Aspartate + Ammonium  (periplasm)
   Genes: U0034_RS19015

Genes: alr, U0034_RS04620, pdxR, U0034_RS26350, U0034_RS19205, asd, U0034_RS19015, U0034_RS29080, WP_085223656.1, asnB, U0034_RS26085, nadB, U0034_RS22555, ehuR, U0034_RS02250, U0034_RS16450, U0034_RS15560, U0034_RS14855, U0034_RS24900, U0034_RS05465, U0034_RS16285

Subsystem: Alanine and Aspartate Metabolism